Organism: Cochlearius cochlearius. Proteins placed by automatic annotation (unreviewed entries).

Sub-pathway: pyridoxal 5'-phosphate from pyridoxal
Step 1 of 1: pyridoxal kinase (EC 2.7.1.35). Genes: Pdxk (COCCOC_R02896, A0A7K8PV48)
  pyridoxal + ATP = pyridoxal 5'-phosphate + ADP + H(+) [RHEA:10224]
  pyridoxamine + ATP = pyridoxamine 5'-phosphate + ADP + H(+) [RHEA:25104]
  pyridoxine + ATP = pyridoxine 5'-phosphate + ADP + H(+) [RHEA:25108]

Sub-pathway: pyridoxal 5'-phosphate from pyridoxine 5'-phosphate
Step 1 of 1: pyridoxal 5'-phosphate synthase (EC 1.4.3.5). Genes: Pnpo (COCCOC_R14612, A0A7K8Q259)
  pyridoxine 5'-phosphate + O2 = pyridoxal 5'-phosphate + H2O2 [RHEA:15149]
  pyridoxamine 5'-phosphate + O2 + H2O = pyridoxal 5'-phosphate + H2O2 + NH4(+) [RHEA:15817]

Pathway: pyridoxal 5'-phosphate salvage (cofactor metabolism) in Cochlearius cochlearius.
